A KEGG organism pathway
Organism: Jeotgalibaca dankookensis (Prokaryotes > Bacteria > Bacilli > Jeotgalibaca)
The steps and any description are KEGG's general ones. This genome's genes are matched to them by orthology.

[Reaction sequence 1]
1) beta-D-Glucose 6-phosphate => D-Glucono-1,5-lactone 6-phosphate. beta-D-Glucose 6-phosphate + NADP+ <=> D-Glucono-1,5-lactone 6-phosphate + NADPH + H+ (R02736, EC 1.1.1.363, 1.1.1.49). Catalysed by glucose-6-phosphate 1-dehydrogenase: zwf_1 (BW727_100593), zwf_2 (BW727_100834). Alternatively: beta-D-Glucose 6-phosphate + NAD+ <=> D-Glucono-1,5-lactone 6-phosphate + NADH + H+ (R10907, EC 1.1.1.363, 1.1.1.388). Catalysed by glucose-6-phosphate 1-dehydrogenase: zwf_1, zwf_2; NAD+ dependent glucose-6-phosphate dehydrogenase: udh (BW727_101137).
2) D-Glucono-1,5-lactone 6-phosphate => 6-Phospho-D-gluconate. D-Glucono-1,5-lactone 6-phosphate + H2O <=> 6-Phospho-D-gluconate (R02035, EC 3.1.1.31). Catalysed by 6-phosphogluconolactonase: pgl (BW727_101116).
3) 6-Phospho-D-gluconate => D-Ribulose 5-phosphate. 6-Phospho-D-gluconate + NADP+ <=> D-Ribulose 5-phosphate + CO2 + NADPH + H+ (R01528, EC 1.1.1.44). Catalysed by 6-phosphogluconate dehydrogenase: gnd (BW727_100607). Alternatively: 6-Phospho-D-gluconate + NAD+ <=> D-Ribulose 5-phosphate + CO2 + NADH + H+ (R10221, EC 1.1.1.343). Catalysed by 6-phosphogluconate dehydrogenase: gnd.

[Reaction sequence 2 (genes listed for only part of it)]
1) beta-D-Glucose 6-phosphate => D-Glucono-1,5-lactone 6-phosphate. Reaction R02736 (zwf_1, zwf_2), as in step 1 of reaction sequence 1. Alternatively: Reaction R10907 (zwf_1, zwf_2, udh), as in step 1 of reaction sequence 1.
2) D-Glucono-1,5-lactone 6-phosphate => 6-Phospho-D-gluconate. Reaction R02035 (pgl), as in step 2 of reaction sequence 1.
3) 6-Phospho-D-gluconate => D-Ribulose 5-phosphate. Reaction R01528 (gnd), as in step 3 of reaction sequence 1. Alternatively: Reaction R10221 (gnd), as in step 3 of reaction sequence 1.
4) D-Ribulose 5-phosphate <=> D-Xylulose 5-phosphate (R01529, EC 5.1.3.1). Catalysed by ribulose-phosphate 3-epimerase: rpe (BW727_100551).
5) From the product of step 3: D-Ribulose 5-phosphate <=> D-Ribose 5-phosphate. D-Ribose 5-phosphate <=> D-Ribulose 5-phosphate (R01056, EC 5.3.1.6). Catalysed by ribose 5-phosphate isomerase A: rpiA (BW727_101272).
6) D-Ribose 5-phosphate + D-Xylulose 5-phosphate <=> Sedoheptulose 7-phosphate + D-Glyceraldehyde 3-phosphate. Sedoheptulose 7-phosphate + D-Glyceraldehyde 3-phosphate <=> D-Ribose 5-phosphate + D-Xylulose 5-phosphate (R01641, EC 2.2.1.1). Catalysed by transketolase: tkt (BW727_102059).
7) Sedoheptulose 7-phosphate + D-Glyceraldehyde 3-phosphate <=> D-Erythrose 4-phosphate + D-Fructose 6-phosphate. Reaction R08575. No gene is listed for this step.
8) D-Erythrose 4-phosphate + D-Xylulose 5-phosphate <=> D-Fructose 6-phosphate + D-Glyceraldehyde 3-phosphate. D-Fructose 6-phosphate + D-Glyceraldehyde 3-phosphate <=> D-Erythrose 4-phosphate + D-Xylulose 5-phosphate (R01067, EC 2.2.1.1). Catalysed by transketolase: tkt.
9) D-Fructose 6-phosphate <=> alpha-D-Glucose 6-phosphate. alpha-D-Glucose 6-phosphate <=> D-Fructose 6-phosphate (R13199, EC 5.3.1.9). Catalysed by glucose-6-phosphate isomerase: pgi (BW727_100984).
10) alpha-D-Glucose 6-phosphate <=> beta-D-Glucose 6-phosphate (R02739, EC 5.3.1.9). Catalysed by glucose-6-phosphate isomerase: pgi.

[Further reactions]
- D-Fructose 6-phosphate => D-Fructose 1,6-bisphosphate. ATP + D-Fructose 6-phosphate <=> ADP + D-Fructose 1,6-bisphosphate (R00756, EC 2.7.1.11). Catalysed by 6-phosphofructokinase 1: pfkA (BW727_100636).
- 2-Dehydro-3-deoxy-6-phospho-D-gluconate <=> D-Glyceraldehyde 3-phosphate + Pyruvate (R05605, EC 4.1.2.14). Catalysed by 2-dehydro-3-deoxyphosphogluconate aldolase / (4S)-4-hydroxy-2-oxoglutarate aldolase: kdgA (BW727_101509).
- D-Ribose 5-phosphate <=> 5-Phospho-alpha-D-ribose 1-diphosphate. ATP + D-Ribose 5-phosphate <=> AMP + 5-Phospho-alpha-D-ribose 1-diphosphate (R01049, EC 2.7.6.1). Catalysed by ribose-phosphate pyrophosphokinase: prs_1 (BW727_101018), prs_2 (BW727_101486).
- D-Fructose 1,6-bisphosphate => D-Fructose 6-phosphate. D-Fructose 1,6-bisphosphate + H2O <=> D-Fructose 6-phosphate + Orthophosphate (R00762, EC 3.1.3.11). Catalysed by fructose-1,6-bisphosphatase III: fbp (BW727_101078).
- alpha-D-Glucose 6-phosphate <=> beta-D-Fructose 6-phosphate (R02740, EC 5.3.1.9). Catalysed by glucose-6-phosphate isomerase: pgi.
- D-Gluconic acid => 6-Phospho-D-gluconate. ATP + D-Gluconic acid <=> ADP + 6-Phospho-D-gluconate (R01737, EC 2.7.1.12). Catalysed by gluconokinase: xylB (BW727_101592).
- D-Ribose <=> D-Ribose 5-phosphate. ATP + D-Ribose <=> ADP + D-Ribose 5-phosphate (R01051, EC 2.7.1.15). Catalysed by ribokinase: rbsK (BW727_101156).
- alpha-D-Ribose 1-phosphate <=> D-Ribose 5-phosphate (R01057, EC 5.4.2.2, 5.4.2.7). Catalysed by phosphoglucomutase: pgcA (BW727_100032); phosphopentomutase: deoB_1 (BW727_100396), deoB_2 (BW727_100640).
- 2-Deoxy-D-ribose 1-phosphate <=> 2-Deoxy-D-ribose 5-phosphate (R02749, EC 5.4.2.7). Catalysed by phosphopentomutase: deoB_1, deoB_2.
- 2-Deoxy-D-ribose 5-phosphate <=> D-Glyceraldehyde 3-phosphate. 2-Deoxy-D-ribose 5-phosphate <=> D-Glyceraldehyde 3-phosphate + Acetaldehyde (R01066, EC 4.1.2.4). Catalysed by deoxyribose-phosphate aldolase: deoC1 (BW727_100876), deoC (BW727_101964).
- Deoxyribose <=> 2-Deoxy-D-ribose 5-phosphate. 2-Deoxy-D-ribose 5-phosphate + ADP <=> Deoxyribose + ATP (R02750, EC 2.7.1.15). Catalysed by ribokinase: rbsK.
- 2-Amino-2-deoxy-D-gluconate => D-Glucosaminate-6-phosphate. 2-Amino-2-deoxy-D-gluconate + Protein N(pi)-phospho-L-histidine <=> D-Glucosaminate-6-phosphate + Protein histidine (R10407, EC 2.7.1.203). Catalysed by D-glucosaminate PTS system EIIC component: agaC_2 (BW727_101526); D-glucosaminate PTS system EIID component: manZ_3 (BW727_101525).

Name of this pathway: Pentose phosphate pathway - Jeotgalibaca dankookensis
KEGG pathway jda00030
Class: Metabolism > Carbohydrate metabolism

[Modules complete in this genome]
- PRPP biosynthesis, ribose-5P => PRPP (M00005)
- Pentose phosphate pathway, oxidative phase, glucose-6P => ribulose-5P (M00006)
